# Histidine metabolism - Actinomyces radicidentis
KEGG pathway ard00340
Organism: Actinomyces radicidentis (Prokaryotes > Bacteria > Actinomycetota > Actinomyces)
Projected from a reference pathway through KEGG orthologs, so not all of it need apply to this organism.
Class: Metabolism > Amino acid metabolism

[Histidine biosynthesis, PRPP => histidine (module M00026, complete in this genome)]
(1) 5-Phospho-alpha-D-ribose 1-diphosphate <=> 1-(5-Phospho-D-ribosyl)-ATP. 1-(5-Phospho-D-ribosyl)-ATP + Diphosphate <=> ATP + 5-Phospho-alpha-D-ribose 1-diphosphate (R01071, EC 2.4.2.17). Catalysed by ATP phosphoribosyltransferase: AXF14_10640.
(2) 1-(5-Phospho-D-ribosyl)-ATP => Phosphoribosyl-AMP. 1-(5-Phospho-D-ribosyl)-ATP + H2O <=> Phosphoribosyl-AMP + Diphosphate (R04035, EC 3.6.1.31). Catalysed by phosphoribosyl-ATP pyrophosphohydrolase: hisE (AXF14_10645).
(3) Phosphoribosyl-AMP => 5-(5-Phospho-D-ribosylaminoformimino)-1-(5-phosphoribosyl)-imidazole-4-carboxamide. Phosphoribosyl-AMP + H2O <=> 5-(5-Phospho-D-ribosylaminoformimino)-1-(5-phosphoribosyl)-imidazole-4-carboxamide (R04037, EC 3.5.4.19). Catalysed by phosphoribosyl-AMP cyclohydrolase: AXF14_11185.
(4) 5-(5-Phospho-D-ribosylaminoformimino)-1-(5-phosphoribosyl)-imidazole-4-carboxamide <=> N-(5'-Phospho-D-1'-ribulosylformimino)-5-amino-1-(5''-phospho-D-ribosyl)-4-imidazolecarboxamide (R04640, EC 5.3.1.16). Catalysed by phosphoribosyl isomerase A: AXF14_09335.
(5) N-(5'-Phospho-D-1'-ribulosylformimino)-5-amino-1-(5''-phospho-D-ribosyl)-4-imidazolecarboxamide => D-erythro-1-(Imidazol-4-yl)glycerol 3-phosphate. N-(5'-Phospho-D-1'-ribulosylformimino)-5-amino-1-(5''-phospho-D-ribosyl)-4-imidazolecarboxamide + L-Glutamine <=> D-erythro-1-(Imidazol-4-yl)glycerol 3-phosphate + 1-(5'-Phosphoribosyl)-5-amino-4-imidazolecarboxamide + L-Glutamate (R04558, EC 4.3.2.10). Catalysed by imidazole glycerol-phosphate synthase subunit HisF: AXF14_11190; imidazole glycerol-phosphate synthase subunit HisH: AXF14_09330.
(6) D-erythro-1-(Imidazol-4-yl)glycerol 3-phosphate => 3-(Imidazol-4-yl)-2-oxopropyl phosphate. D-erythro-1-(Imidazol-4-yl)glycerol 3-phosphate <=> 3-(Imidazol-4-yl)-2-oxopropyl phosphate + H2O (R03457, EC 4.2.1.19). Catalysed by imidazoleglycerol-phosphate dehydratase: AXF14_09320.
(7) 3-(Imidazol-4-yl)-2-oxopropyl phosphate <=> L-Histidinol phosphate. L-Histidinol phosphate + 2-Oxoglutarate <=> 3-(Imidazol-4-yl)-2-oxopropyl phosphate + L-Glutamate (R03243, EC 2.6.1.9). Catalysed by histidinol-phosphate aminotransferase: AXF14_04245, AXF14_09315.
(8) L-Histidinol phosphate => L-Histidinol. L-Histidinol phosphate + H2O <=> L-Histidinol + Orthophosphate (R03013, EC 3.1.3.15). Catalysed by histidinol-phosphatase: AXF14_01375.
(9) L-Histidinol => L-Histidinal. L-Histidinol + NAD+ <=> L-Histidinal + NADH + H+ (R03012, EC 1.1.1.23). Catalysed by histidinol dehydrogenase: AXF14_09240.
(10) L-Histidinal => L-Histidine. L-Histidinal + H2O + NAD+ <=> L-Histidine + NADH + H+ (R01163, EC 1.1.1.23). Catalysed by histidinol dehydrogenase: AXF14_09240.

[Modules complete in this genome]
Histidine biosynthesis, PRPP => histidine (M00026)
